A KEGG organism pathway
Organism: Fructobacillus americanaquae (Prokaryotes > Bacteria > Bacilli > Fructobacillus)
Genes are placed on KEGG's reference pathway by orthology. The organism may not use every step.

[Reaction sequence 1]
1. Acetyl-CoA <=> Acetyl phosphate. Acetyl-CoA + Orthophosphate <=> CoA + Acetyl phosphate (R00230, EC 2.3.1.8). Catalysed by phosphate acetyltransferase: pta (M3M36_01710).
2. Acetyl phosphate <=> Acetate. ATP + Acetate <=> ADP + Acetyl phosphate (R00315, EC 2.7.2.1). Catalysed by acetate kinase: M3M36_05580.

[Further reactions]
  Acetyl-CoA => Malonyl-CoA. ATP + Acetyl-CoA + HCO3- <=> ADP + Orthophosphate + Malonyl-CoA (R00742, EC 6.4.1.2). Catalysed by acetyl-CoA carboxylase, biotin carboxylase subunit: M3M36_04665; acetyl-CoA carboxylase carboxyl transferase subunit alpha: M3M36_04675; acetyl-CoA carboxylase carboxyl transferase subunit beta: accD (M3M36_04670); acetyl-CoA carboxylase biotin carboxyl carrier protein: accB (M3M36_04655).
  Phosphoenolpyruvate => Oxaloacetate. Orthophosphate + Oxaloacetate <=> H2O + Phosphoenolpyruvate + CO2 (R00345, EC 4.1.1.31). Catalysed by phosphoenolpyruvate carboxylase: ppcA (M3M36_05925).
  Formate + Tetrahydrofolate => 10-Formyltetrahydrofolate. Tetrahydrofolate + Formate + ATP <=> ADP + Orthophosphate + 10-Formyltetrahydrofolate (R00943, EC 6.3.4.3). Catalysed by formate--tetrahydrofolate ligase: M3M36_03625.
  10-Formyltetrahydrofolate => 5,10-Methenyltetrahydrofolate. 5,10-Methenyltetrahydrofolate + H2O <=> 10-Formyltetrahydrofolate + H+ (R01655, EC 3.5.4.9). Catalysed by methylenetetrahydrofolate dehydrogenase (NADP+) / methenyltetrahydrofolate cyclohydrolase: M3M36_05535.
  5,10-Methenyltetrahydrofolate => 5,10-Methylenetetrahydrofolate. 5,10-Methylenetetrahydrofolate + NADP+ <=> 5,10-Methenyltetrahydrofolate + NADPH (R01220, EC 1.5.1.5). Catalysed by methylenetetrahydrofolate dehydrogenase (NADP+) / methenyltetrahydrofolate cyclohydrolase: M3M36_05535.

This pathway is Carbon fixation pathways in prokaryotes - Fructobacillus americanaquae.
KEGG pathway fru00720
Class: Metabolism > Energy metabolism

[Modules complete in this genome]
  Phosphate acetyltransferase-acetate kinase pathway, acetyl-CoA => acetate (M00579)
